Organism: Roseibacterium elongatum DSM 19469 DFL-43, genome GCF_000590925.1 (Alphaproteobacteria); 1 of 4 orthologous groups of one pathway present.

- TamB, Autotransporter translocation and assembly protein TamB (COG2911): ROSELON_RS04815 (WP_025311297.1, 1083 aa)
Not found in this genome: FhaC (COG2831), Hia (COG5295), EstA (COG5571)

Pathway or system: Type V secretion system.
